Organism: Usitatibacter palustris. Proteins placed by automatic annotation (unreviewed entries).

Sub-pathway: S-adenosyl-L-methionine from L-methionine
Step 1 of 1: methionine adenosyltransferase (EC 2.5.1.6). Genes: metK (DSM104440_03114, A0A6M4HAY9)
  L-methionine + ATP + H2O = S-adenosyl-L-methionine + phosphate + diphosphate [RHEA:21080]

Pathway: S-adenosyl-L-methionine biosynthesis (amino-acid biosynthesis) in Usitatibacter palustris.
